tRNA modification in Pukyongiella litopenaei SH-1

Genome GCF_003008555.2 (Alphaproteobacteria); 35 of 67 orthologous groups present.

- DusA, tRNA-dihydrouridine synthase (COG0042; EC 1.3.1.91): C6Y53_RS16580 (WP_244614859.1, 320 aa), C6Y53_RS18390 (WP_106473748.1, 327 aa)
  (1) 5,6-dihydrouridine(20) in tRNA + NADP(+) = uridine(20) in tRNA + NADPH + H(+). (2) 5,6-dihydrouridine(20) in tRNA + NAD(+) = uridine(20) in tRNA + NADH + H(+)
- MiaA, tRNA A37 N6-isopentenylltransferase MiaA (COG0324; EC 2.5.1.75): C6Y53_RS16725 (WP_106473483.1, 298 aa)
  adenosine(37) in tRNA + dimethylallyl diphosphate = N(6)-dimethylallyladenosine(37) in tRNA + diphosphate
- MiaB, tRNA A37 methylthiotransferase MiaB (COG0621; EC 2.8.4.3): C6Y53_RS10100 (WP_106472322.1, 417 aa), C6Y53_RS10920 (WP_106472465.1, 439 aa), C6Y53_RS14265 (WP_106473035.1, 462 aa)
  N(6)-dimethylallyladenosine(37) in tRNA + (sulfur carrier)-SH + AH2 + 2 S-adenosyl-L-methionine = 2-methylsulfanyl-N(6)-dimethylallyladenosine(37) in tRNA + (sulfur carrier)-H + 5'-deoxyadenosine + L-methionine + A + S-adenosyl-L-homocysteine + 2 H(+)
- TsaB, tRNA A37 threonylcarbamoyladenosine modification protein TsaB (COG1214): C6Y53_RS11990 (WP_106472634.1, 196 aa)
- TsaC, tRNA A37 threonylcarbamoyladenosine synthetase subunit TsaC/SUA5/YrdC (COG0009; EC 2.7.7.87): C6Y53_RS12320 (WP_106474087.1, 319 aa)
  L-threonine + hydrogencarbonate + ATP = L-threonylcarbamoyladenylate + diphosphate + H2O
- TsaD, tRNA A37 threonylcarbamoyltransferase TsaD (COG0533; EC 2.3.1.234): C6Y53_RS05395 (WP_106471503.1, 365 aa)
  L-threonylcarbamoyladenylate + adenosine(37) in tRNA = N(6)-L-threonylcarbamoyladenosine(37) in tRNA + AMP + H(+)
- TsaE, tRNA A37 threonylcarbamoyladenosine biosynthesis protein TsaE (COG0802): C6Y53_RS14520 (WP_106473080.1, 161 aa)
- TrmB, tRNA G46 N7-methylase TrmB (COG0220; EC 2.1.1.33): C6Y53_RS10955 (WP_106472471.1, 233 aa)
  guanosine(46) in tRNA + S-adenosyl-L-methionine = N(7)-methylguanosine(46) in tRNA + S-adenosyl-L-homocysteine
- TrmD, tRNA G37 N-methylase TrmD (COG0336; EC 2.1.1.228): C6Y53_RS03520 (WP_106471160.1, 267 aa)
  guanosine(37) in tRNA + S-adenosyl-L-methionine = N(1)-methylguanosine(37) in tRNA + S-adenosyl-L-homocysteine + H(+)
- MnmA, tRNA U34 2-thiouridine synthase MnmA/TrmU, contains the PP-loop ATPase domain (COG0482; EC 2.8.1.13): C6Y53_RS16790 (WP_106473495.1, 381 aa)
  S-sulfanyl-L-cysteinyl-[protein] + uridine(34) in tRNA + AH2 + ATP = 2-thiouridine(34) in tRNA + L-cysteinyl-[protein] + A + AMP + diphosphate + H(+)
- MnmC, tRNA U34 5-methylaminomethyl-2-thiouridine-forming methyltransferase MnmC (COG4121; EC 2.1.1.61): C6Y53_RS15215 (WP_106473207.1, 226 aa)
  5-aminomethyl-2-thiouridine(34) in tRNA + S-adenosyl-L-methionine = 5-methylaminomethyl-2-thiouridine(34) in tRNA + S-adenosyl-L-homocysteine + H(+)
- MnmE, tRNA U34 5-carboxymethylaminomethyl modifying GTPase MnmE/TrmE (COG0486): C6Y53_RS09200 (WP_106472163.1, 428 aa)
- MnmG, tRNA U34 5-carboxymethylaminomethyl modifying enzyme MnmG/GidA (COG0445): C6Y53_RS09205 (WP_106474026.1, 622 aa)
- PcnB, tRNA nucleotidyltransferase/poly(A) polymerase (COG0617; EC 2.7.7.72): C6Y53_RS09300 (WP_106472181.1, 383 aa)
  a tRNA precursor + 2 CTP + ATP = a tRNA with a 3' CCA end + 3 diphosphate
- QueA, S-adenosylmethionine:tRNA-ribosyltransferase-isomerase (queuine synthetase) (COG0809; EC 2.4.99.17): C6Y53_RS17775 (WP_106473645.1, 354 aa)
  7-aminomethyl-7-carbaguanosine(34) in tRNA + S-adenosyl-L-methionine = epoxyqueuosine(34) in tRNA + adenine + L-methionine + 2 H(+)
- QueC, 7-cyano-7-deazaguanine synthase (queuosine biosynthesis) (COG0603; EC 6.3.4.20): C6Y53_RS20010 (WP_149615717.1, 342 aa)
  7-carboxy-7-carbaguanine + NH4(+) + 2 ATP = 7-cyano-7-carbaguanine + 2 AMP + 2 diphosphate + 2 H(+)
- QueG, Epoxyqueuosine reductase QueG (queuosine biosynthesis) (COG1600; EC 1.17.99.6): C6Y53_RS07735 (WP_106471908.1, 367 aa)
  epoxyqueuosine(34) in tRNA + AH2 = queuosine(34) in tRNA + A + H2O
- SelU, tRNA 2-selenouridine synthase SelU, contains rhodanese domain (COG2603; EC 2.5.1.-): C6Y53_RS13575 (WP_106472910.1, 358 aa)
- SpoU, tRNA G18 (ribose-2'-O)-methylase SpoU (COG0566; EC 2.1.1.34): C6Y53_RS06330 (WP_106471668.1, 256 aa)
  guanosine(18) in tRNA + S-adenosyl-L-methionine = 2'-O-methylguanosine(18) in tRNA + S-adenosyl-L-homocysteine + H(+)
- TadA, tRNA(Arg) A34 adenosine deaminase TadA (COG0590; EC 3.5.4.33): C6Y53_RS07440 (WP_106471863.1, 157 aa), C6Y53_RS18070 (WP_106473693.1, 148 aa)
  adenosine(34) in tRNA + H2O + H(+) = inosine(34) in tRNA + NH4(+)
- RluF, tRNA(Tyr)-35 pseudouridylate synthase RluF (COG1187): C6Y53_RS04720 (WP_106471384.1, 189 aa), C6Y53_RS18065 (WP_244614881.1, 273 aa)
- Tgt, Queuine/archaeosine tRNA-ribosyltransferase (COG0343; EC 2.4.2.29): C6Y53_RS02540 (WP_106470990.1, 376 aa)
  7-aminomethyl-7-carbaguanine + guanosine(34) in tRNA = 7-aminomethyl-7-carbaguanosine(34) in tRNA + guanine
- TilS, tRNA(Ile)-lysidine synthase TilS/MesJ or tRNA-C32 2-thiocytidine synthase TtcA (COG0037; EC 6.3.4.19;EC 2.8.1.-): C6Y53_RS03230 (WP_244614930.1, 412 aa), C6Y53_RS12065 (WP_106472648.1, 288 aa)
  cytidine(34) in tRNA(Ile2) + L-lysine + ATP = lysidine(34) in tRNA(Ile2) + AMP + diphosphate + H(+)
- Trm4, tRNA-C34 or C48 C5-methylase Trm4/Trm9 (COG0144; EC:2.1.1.229;EC 2.1.1.-): C6Y53_RS08735 (WP_106472082.1, 421 aa), C6Y53_RS17160 (WP_106473557.1, 387 aa)
  5-(carboxymethyl)uridine(34) in tRNA + S-adenosyl-L-methionine = 5-(2-methoxy-2-oxoethyl)uridine(34) in tRNA + S-adenosyl-L-homocysteine
- Trm7, tRNA-C32/G34 (ribose-2'-O)-methylase Trm7 (COG0293; EC 2.1.1.205): C6Y53_RS18315 (WP_106473734.1, 233 aa)
  cytidine(32)/guanosine(34) in tRNA + 2 S-adenosyl-L-methionine = 2'-O-methylcytidine(32)/2'-O-methylguanosine(34) in tRNA + 2 S-adenosyl-L-homocysteine + 2 H(+)
- TrmA, tRNA/tmRNA/rRNA uracil-C5-methylase, TrmA/RlmC/RlmD family (COG2265; EC 2.1.1.35;EC 2.1.1.189;EC 2.1.1.190): C6Y53_RS09310 (WP_106472183.1, 412 aa)
  uridine(54) in tRNA + S-adenosyl-L-methionine = 5-methyluridine(54) in tRNA + S-adenosyl-L-homocysteine + H(+); uridine(747) in 23S rRNA + S-adenosyl-L-methionine = 5-methyluridine(747) in 23S rRNA + S-adenosyl-L-homocysteine + H(+); uridine(1939) in 23S rRNA + S-adenosyl-L-methionine = 5-methyluridine(1939) in 23S rRNA + S-adenosyl-L-homocysteine + H(+)
- TrmFO, Folate-dependent tRNA-U54 methylase TrmFO/GidA (COG1206; EC 2.1.1.74): C6Y53_RS16835 (WP_106474159.1, 451 aa)
  (1) uridine(54) in tRNA + (6R)-5,10-methylene-5,6,7,8-tetrahydrofolate + NADH + H(+) = 5-methyluridine(54) in tRNA + (6S)-5,6,7,8-tetrahydrofolate + NAD(+). (2) uridine(54) in tRNA + (6R)-5,10-methylene-5,6,7,8-tetrahydrofolate + NADPH + H(+) = 5-methyluridine(54) in tRNA + (6S)-5,6,7,8-tetrahydrofolate + NADP(+)
- TrmJ, tRNA-C32,U32 (ribose-2'-O)-methylase TrmJ or a related methyltransferase (COG0565; EC 2.1.1.200): C6Y53_RS01235 (WP_106473889.1, 247 aa)
  (1) cytidine(32) in tRNA + S-adenosyl-L-methionine = 2'-O-methylcytidine(32) in tRNA + S-adenosyl-L-homocysteine + H(+). (2) uridine(32) in tRNA + S-adenosyl-L-methionine = 2'-O-methyluridine(32) in tRNA + S-adenosyl-L-homocysteine + H(+)
- Dcm, tRNA-C38 C5-methylase DNMT2/TRDMT1 (COG0270; EC 2.1.1.204): C6Y53_RS02210 (WP_106470937.1, 684 aa)
  cytidine(38) in tRNA + S-adenosyl-L-methionine = 5-methylcytidine(38) in tRNA + S-adenosyl-L-homocysteine + H(+)
- CmoM, tRNA-U34 5-carboxymethoxyuridine methylase CmoM (COG2227; EC:2.1.1.-): C6Y53_RS01895 (WP_106470886.1, 199 aa), C6Y53_RS09370 (WP_106472194.1, 249 aa), C6Y53_RS14035 (WP_106472992.1, 294 aa)
- TapT, tRNA-U47 aminocarboxypropyltransferase TapT (COG1187; EC:2.5.1.25): C6Y53_RS04720 (WP_106471384.1, 189 aa), C6Y53_RS18065 (WP_244614881.1, 273 aa)
  a uridine in tRNA + S-adenosyl-L-methionine = a 3-[(3S)-3-amino-3-carboxypropyl]uridine in tRNA + S-methyl-5'-thioadenosine + H(+)
- TrmN6, tRNA1(Val) A37 N6-methylase TrmN6 (COG4123; EC 2.1.1.223): C6Y53_RS04910 (WP_211299458.1, 575 aa), C6Y53_RS08395 (WP_106472026.1, 253 aa)
  adenosine(37) in tRNA1(Val) + S-adenosyl-L-methionine = N(6)-methyladenosine(37) in tRNA1(Val) + S-adenosyl-L-homocysteine + H(+)
- Trm14, tRNA-G6 N2-methylase Trm14 (COG0116; EC 2.1.1.256): C6Y53_RS01035 (WP_106470743.1, 370 aa)
  guanosine(6) in tRNA + S-adenosyl-L-methionine = N(2)-methylguanosine(6) in tRNA + S-adenosyl-L-homocysteine + H(+)
- TruA, tRNA-U38,U39,U40 pseudouridine synthase TruA (COG0101; EC 5.4.99.12): C6Y53_RS15680 (WP_106473297.1, 258 aa)
  uridine(38/39/40) in tRNA = pseudouridine(38/39/40) in tRNA
- TruB, tRNA-U55 pseudouridine synthase TruB (COG0130; EC 5.4.99.25): C6Y53_RS05340 (WP_106471492.1, 302 aa)
  uridine(55) in tRNA = pseudouridine(55) in tRNA
Not found in this genome: MiaE (COG4445), TcdA (COG1179), Bud32 (COG3642), Pcc1 (COG2892), Trm11 (COG1041), QueD (COG0720), QueE (COG0602), QueFC (COG0780), CCA1 (COG1746), Cgi121 (COG1617), Gcd14 (COG2519), Pus10 (COG1258), SEN2 (COG1676), Tan1 (COG1818), Thg1 (COG4021), TiaS (COG1571), TmcA (COG1444), TmcAL (COG1323), Trl1 (COG5324), Trm5 (COG2520), CmoB (COG0500), TrmK (COG2384), TrmL (COG0219), TrmO (COG1720), TrmR (COG4122), TrmY (COG1901), Trm1 (COG1867), Trm10 (COG2419), TruD (COG0585), Tyw1 (COG0731), Tyw3 (COG1590),  (COG2117)
